One subsystem of Gut microbiome atlas model msp_0534, a genome-scale metabolic model of Firmicutes bacterium CAG:176 63 11 (metagenomic species pangenome msp_0534): 4 reactions.
The model file names no subsystems; reactions are grouped by the subsystem or pathway that their identifiers have in BiGG, VMH, KEGG or MetaCyc, so a group may be only a fragment of its pathway.

- 2-Oxoglutarate + L-Leucine <=> L-Glutamate + 4MOP in the cytosol. L-Leucine:2-oxoglutarate aminotransferase (EC 2.6.1.42, 2.6.1.6, 2.6.1.67), no gene assigned.
- 2-Oxoglutarate + L-Valine <=> L-Glutamate + 3-Methyl-2-oxobutanoate in the cytosol. L-Valine:2-oxoglutarate aminotransferase (EC 2.6.1.42, 2.6.1.6), no gene assigned.
- 2-Oxoglutarate + L-Isoleucine <=> L-Glutamate + 3MOP in the cytosol. L-Isoleucine:2-oxoglutarate aminotransferase (EC 2.6.1.42), no gene assigned.
- FADH2 + Dimethylacryloyl-CoA => FAD + Isovaleryl-CoA in the cytosol. 3-Methylbutanoyl-CoA:(acceptor) 2,3-oxidoreductase (EC 1.3.99.3, 1.3.99.10), no gene assigned.

Subsystem: Valine, leucine and isoleucine degradation